MapMan bin: Coenzyme metabolism > prenylquinone biosynthesis > plastoquinone biosynthesis > MSBQ-methyltransferase (APG1)
Species: Quercus lobata
Database: MapMan bin assignment (PLAZA 5.0)
Identifier: 7.8.4.2
Parent bin: Coenzyme metabolism > prenylquinone biosynthesis > plastoquinone biosynthesis

Genes assigned to this bin (2):
- APG1 (S-adenosyl-L-methionine-dependent methyltransferases superfamily protein)
- QL06p000563
